Organism: Vaccinium macrocarpon
Source: MapMan bin assignment (PLAZA 5.0)

Genes assigned to this bin (11):
vmacro22568, vmacro01410, vmacro00462, vmacro09359, vmacro17044, vmacro19796, vmacro00463, vmacro14745, vmacro08824, vmacro12162, vmacro11296

MapMan bin: Protein homeostasis > ubiquitin-proteasome system > ubiquitin-fold protein conjugation > SUMO conjugation (sumoylation) > ubiquitin-fold protein (SUMO)
Identifier: 19.2.2.2.1
Parent bin: Protein homeostasis > ubiquitin-proteasome system > ubiquitin-fold protein conjugation > SUMO conjugation (sumoylation)
